(R)-mevalonate biosynthesis in Diaporthe helianthi

Class: Metabolic intermediate biosynthesis. Proteins placed by automatic annotation (unreviewed entries).

Sub-pathway: (R)-mevalonate from acetyl-CoA
Step 3 of 3: hydroxymethylglutaryl-CoA reductase (NADPH) (EC 1.1.1.34). Genes: DHEL01_v205347 (A0A2P5I190)
  (R)-mevalonate + 2 NADP(+) + CoA = (3S)-3-hydroxy-3-methylglutaryl-CoA + 2 NADPH + 2 H(+) [RHEA:15989]
